phosphatidylcholine biosynthesis IV

Organism: Zea mays CML52
Source: MaizeGDB_E2P2_CML52 E2P2 pathway table (computationally predicted pathway/genome database)

Steps:
1. S-adenosyl-L-methionine + O-phosphoethanolamine => H+ + S-adenosyl-L-homocysteine + N-methylethanolamine phosphate (EC 2.1.1.103; 2.1.1.103-RXN)
   enzyme: phosphoethanolamine N-methyltransferase, encoded by Zm00019ab045300, Zm00019ab105830, Zm00019ab139870, Zm00019ab146960, Zm00019ab211720, Zm00019ab240580, Zm00019ab282740, Zm00019ab333440, Zm00019ab348290, Zm00019ab355240, Zm00019ab441650
2. S-adenosyl-L-methionine + N-methylethanolamine phosphate => H+ + N-dimethylethanolamine phosphate + S-adenosyl-L-homocysteine (EC 2.1.1.103; RXN-5642)
   no enzyme is linked to this step in the database
3. H+ + N-dimethylethanolamine phosphate + CTP => CDP-N-dimethylethanolamine + diphosphate (EC 2.7.7; RXN4FS-3)
   no enzyme is linked to this step in the database
4. CDP-N-dimethylethanolamine + a 1,2-diacyl-sn-glycerol => a phosphatidyl-N-dimethylethanolamine + CMP + H+ (EC 2.7.8; RXN4FS-4)
   no enzyme is linked to this step in the database
5. S-adenosyl-L-methionine + a phosphatidyl-N-dimethylethanolamine => a phosphatidylcholine + S-adenosyl-L-homocysteine + H+ (EC 2.1.1.71; RXN4FS-2)
   enzyme: phosphatidyl-N-methylethanolamine N-methyltransferase, encoded by Zm00019ab174430

Genes (12): Zm00019ab045300, Zm00019ab105830, Zm00019ab139870, Zm00019ab146960, Zm00019ab211720, Zm00019ab240580, Zm00019ab282740, Zm00019ab333440, Zm00019ab348290, Zm00019ab355240, Zm00019ab441650, Zm00019ab174430

Identifier: PWY4FS-4
Pathway class: Phosphatidylcholine Biosynthesis
Evidence in the reference record: experimental
References: PMID 7998981, 16666464, 16666397

Summary (from the reference record of this pathway):
Phosphatidylcholine is one of the major constituents of membrane phospholipids (see superpathway of phospholipid biosynthesis II (plants)). The phosphatidylcholine biosynthetic pathways vary among different organisms. There are at least four alternative routes have been reported in plants. Two additional routes were reported in animals[PMID 438165] and bacteria[PMID 10858449]. 1) The Kennedy pathway (phosphatidylcholine biosynthesis I) depends on choline kinase and on the availability of choline. 2) The second pathway (phosphatidylcholine biosynthesis II) depends on three consecutive N-methylation steps that are carried out on phospho-bases, phosphoethanolamine, phospho-N-methylethanolamine, and phospho-N-dimethylethanolamine. 3) The third pathway (phosphatidylcholine biosynthesis IV) depends on an initial N-methylation with phospho-base phosphoethanolamine, and followed by two downstream N-methylations on phosphatidyl-bases, phosphatidyl-N-methylethanolamine and phosphatidyl-N-dimethylethanolamine. In plants, phosphatidyl-N-methylethanolamine is believed to be derived from CDP-methylethanolamine, whereas in animals, it is a direct methylation product from phosphatidylethanolamine[PMID 438165]. 4) The forth pathway (depicted here) depends on two N-methylations with phospho-base phosphoethanolamine and phospho-N-methylethanolamine, followed by a downstream N-methylation on phosphatidyl-base phosphatidyl-N-dimethylethanolamine. Radio tracer experiments with crude cell extracts suggested such a pathway in carrot[PMID 16666464] and in olive[PMID 7998981].
